gwEuk.6.620.1 targets
Ostreococcus lucimarinus, PlantRegMap

Method: promoter scan with the factor's binding motif, no further support

Genes with the motif in their promoter (356):
estExt_fgenesh1_pg.C_Chr_100044 estExt_fgenesh1_pg.C_Chr_10347 estExt_fgenesh1_pg.C_Chr_110047 estExt_fgenesh1_pg.C_Chr_110172 estExt_fgenesh1_pg.C_Chr_110222 estExt_fgenesh1_pg.C_Chr_140064 estExt_fgenesh1_pg.C_Chr_140185 estExt_fgenesh1_pg.C_Chr_140238 estExt_fgenesh1_pg.C_Chr_170130 estExt_fgenesh1_pg.C_Chr_180032 estExt_fgenesh1_pg.C_Chr_180039 estExt_fgenesh1_pg.C_Chr_200026 estExt_fgenesh1_pg.C_Chr_200041 estExt_fgenesh1_pg.C_Chr_20006 estExt_fgenesh1_pg.C_Chr_20206 estExt_fgenesh1_pg.C_Chr_20251 estExt_fgenesh1_pg.C_Chr_20253 estExt_fgenesh1_pg.C_Chr_40357 estExt_fgenesh1_pg.C_Chr_60082 estExt_fgenesh1_pg.C_Chr_70267 estExt_fgenesh1_pg.C_Chr_90031 estExt_fgenesh1_pg.C_Chr_90120 estExt_GenewiseEukaryote.C_Chr_100163 estExt_GenewiseEukaryote.C_Chr_20348 estExt_GenewiseEukaryote.C_Chr_20419
estExt_GenewiseEukaryote.C_Chr_30051 estExt_GenewiseEukaryote.C_Chr_40073 estExt_GenewiseEukaryote.C_Chr_70022 estExt_GenewiseEukaryote.C_Chr_70159 estExt_GenewiseEukaryote.C_Chr_80172 estExt_GenewiseEukaryote.C_Chr_90059 estExt_Genewise_ext.C_Chr_20071 estExt_Genewise_ext.C_Chr_20402 estExt_Genewise_ext.C_Chr_20492 estExt_Genewise_ext.C_Chr_20538 estExt_Genewise_ext.C_Chr_20541 estExt_Genewise_ext.C_Chr_40429 estExt_Genewise_ext.C_Chr_40524 eugene.0100010170 eugene.0100010261 eugene.0100010278 eugene.0100010279 eugene.0100010434 eugene.0100010536 eugene.0100010548 eugene.0200010012 eugene.0200010186 eugene.0200010187 eugene.0200010217 eugene.0200010330
eugene.0200010333 eugene.0200010343 eugene.0200010386 eugene.0200010452 eugene.0300010014 eugene.0300010028 eugene.0300010042 eugene.0300010106 eugene.0300010217 eugene.0300010251 eugene.0300010411 eugene.0300010415 eugene.0300010539 eugene.0300010550 eugene.0400010012 eugene.0400010044 eugene.0400010124 eugene.0400010262 eugene.0400010278 eugene.0400010470 eugene.0400010533 eugene.0500010051 eugene.0500010121 eugene.0500010133 eugene.0500010217
eugene.0500010368 eugene.0500010462 eugene.0600010002 eugene.0600010121 eugene.0600010296 eugene.0600010445 eugene.0700010094 eugene.0700010106 eugene.0700010173 eugene.0700010205 eugene.0700010262 eugene.0700010351 eugene.0700010355 eugene.0700010442 eugene.0700010451 eugene.0800010220 eugene.0800010239 eugene.0800010292 eugene.0900010036 eugene.0900010060 eugene.0900010092 eugene.0900010116 eugene.0900010171 eugene.1000010263 eugene.1000010318
eugene.1100010191 eugene.1100010210 eugene.1100010256 eugene.1200010033 eugene.1200010087 eugene.1200010140 eugene.1200010211 eugene.1300010119 eugene.1300010138 eugene.1300010212 eugene.1300010218 eugene.1400010007 eugene.1400010118 eugene.1400010188 eugene.1400010209 eugene.1400010281 eugene.1400010295 eugene.1400010353 eugene.1400010389 eugene.1500010097 eugene.1500010112 eugene.1500010127 eugene.1500010128 eugene.1600010047 eugene.1600010239
eugene.1700010160 eugene.1700010165 eugene.1700010175 eugene.1800010003 eugene.1800010032 eugene.1900010074 eugene.2000010221 eugene.2000010247 eugene.2000010263 eugene.2000010281 eugene.2100010087 eugene1.1.0200012160 eugene1.1.0200012230 eugene1.1.0200012260 eugene1.1.0200012380 eugene1.1.0200012710 eugene1.1.0200012720 eugene1.1.0200012730 eugene1.1.0200012740 eugene1.1.0200012880 eugene1.1.0200012990 eugene1.1.0200013360 eugene1.1.0200013430 eugene1.1.0200013440 eugene1.1.0200013570
eugene1.1.0200013655 e_gwEuk.1.383.1 e_gwEuk.1.466.1 e_gwEuk.10.107.1 e_gwEuk.10.238.1 e_gwEuk.10.272.1 e_gwEuk.10.378.1 e_gwEuk.10.71.1 e_gwEuk.12.45.1 e_gwEuk.12.467.1 e_gwEuk.13.352.1 e_gwEuk.13.42.1 e_gwEuk.14.310.1 e_gwEuk.14.318.1 e_gwEuk.14.370.1 e_gwEuk.14.371.1 e_gwEuk.14.41.1 e_gwEuk.14.55.1 e_gwEuk.15.284.1 e_gwEuk.17.118.1 e_gwEuk.17.12.1 e_gwEuk.17.204.1 e_gwEuk.19.96.1 e_gwEuk.2.221.1 e_gwEuk.2.547.1
e_gwEuk.2.599.1 e_gwEuk.20.107.1 e_gwEuk.20.116.1 e_gwEuk.20.163.1 e_gwEuk.20.249.1 e_gwEuk.3.140.1 e_gwEuk.3.33.1 e_gwEuk.3.40.1 e_gwEuk.3.436.1 e_gwEuk.3.625.1 e_gwEuk.3.717.1 e_gwEuk.4.261.1 e_gwEuk.4.530.1 e_gwEuk.4.548.1 e_gwEuk.4.675.1 e_gwEuk.4.71.1 e_gwEuk.5.178.1 e_gwEuk.5.229.1 e_gwEuk.5.324.1 e_gwEuk.5.38.1 e_gwEuk.5.383.1 e_gwEuk.5.444.1 e_gwEuk.6.89.1 e_gwEuk.7.142.1 e_gwEuk.7.272.1
e_gwEuk.7.472.1 e_gwEuk.7.581.1 e_gwEuk.7.587.1 e_gwEuk.8.245.1 e_gwEuk.8.286.1 e_gwEuk.8.295.1 e_gwEuk.8.310.1 e_gwEuk.8.470.1 e_gwEuk.8.482.1 e_gwEuk.8.572.1 e_gwEuk.8.578.1 e_gwEuk.9.455.1 e_gwEuk.9.557.1 fgenesh1_pg.C_Chr_10000053 fgenesh1_pg.C_Chr_10000213 fgenesh1_pg.C_Chr_1000097 fgenesh1_pg.C_Chr_1000159 fgenesh1_pg.C_Chr_1000191 fgenesh1_pg.C_Chr_1000256 fgenesh1_pg.C_Chr_1000344 fgenesh1_pg.C_Chr_1000429 fgenesh1_pg.C_Chr_11000225 fgenesh1_pg.C_Chr_12000035 fgenesh1_pg.C_Chr_13000103 fgenesh1_pg.C_Chr_14000158
fgenesh1_pg.C_Chr_14000223 fgenesh1_pg.C_Chr_14000237 fgenesh1_pg.C_Chr_14000272 fgenesh1_pg.C_Chr_15000100 fgenesh1_pg.C_Chr_15000142 fgenesh1_pg.C_Chr_15000198 fgenesh1_pg.C_Chr_16000067 fgenesh1_pg.C_Chr_16000083 fgenesh1_pg.C_Chr_16000090 fgenesh1_pg.C_Chr_16000091 fgenesh1_pg.C_Chr_16000147 fgenesh1_pg.C_Chr_17000062 fgenesh1_pg.C_Chr_17000073 fgenesh1_pg.C_Chr_20000042 fgenesh1_pg.C_Chr_20000183 fgenesh1_pg.C_Chr_2000169 fgenesh1_pg.C_Chr_2000201 fgenesh1_pg.C_Chr_2000224 fgenesh1_pg.C_Chr_2000230 fgenesh1_pg.C_Chr_2000239 fgenesh1_pg.C_Chr_2000293 fgenesh1_pg.C_Chr_3000155 fgenesh1_pg.C_Chr_3000229 fgenesh1_pg.C_Chr_3000366 fgenesh1_pg.C_Chr_4000092
fgenesh1_pg.C_Chr_4000195 fgenesh1_pg.C_Chr_4000359 fgenesh1_pg.C_Chr_5000241 fgenesh1_pg.C_Chr_6000099 fgenesh1_pg.C_Chr_7000193 fgenesh1_pg.C_Chr_7000243 fgenesh1_pg.C_Chr_7000294 fgenesh1_pg.C_Chr_7000317 fgenesh1_pg.C_Chr_8000115 fgenesh1_pg.C_Chr_8000271 fgenesh1_pg.C_Chr_9000119 fgenesh1_pg.C_Chr_9000294 fgenesh1_pm.C_Chr_1000039 fgenesh1_pm.C_Chr_12000005 fgenesh1_pm.C_Chr_14000029 fgenesh1_pm.C_Chr_3000092 fgenesh1_pm.C_Chr_4000007 fgenesh1_pm.C_Chr_4000067 fgenesh1_pm.C_Chr_5000007 fgenesh1_pm.C_Chr_6000012 fgenesh1_pm.C_Chr_9000019 gwEuk.1.667.1 gwEuk.1.804.1 gwEuk.10.177.1 gwEuk.10.454.1
gwEuk.10.459.1 gwEuk.10.60.1 gwEuk.11.188.1 gwEuk.11.434.1 gwEuk.12.478.1 gwEuk.13.295.1 gwEuk.13.321.1 gwEuk.14.226.1 gwEuk.15.171.1 gwEuk.15.219.1 gwEuk.17.239.1 gwEuk.17.82.1 gwEuk.18.16.1 gwEuk.2.269.1 gwEuk.2.275.1 gwEuk.2.325.1 gwEuk.2.416.1 gwEuk.2.567.1 gwEuk.20.108.1 gwEuk.20.215.1 gwEuk.20.460.1 gwEuk.21.212.1 gwEuk.21.248.1 gwEuk.21.266.1 gwEuk.3.207.1
gwEuk.3.317.1 gwEuk.3.699.1 gwEuk.5.177.1 gwEuk.5.564.1 gwEuk.5.653.1 gwEuk.6.231.1 gwEuk.6.355.1 gwEuk.6.580.1 gwEuk.6.605.1 gwEuk.6.612.1 gwEuk.6.641.1 gwEuk.7.172.1 gwEuk.7.228.1 gwEuk.7.253.1 gwEuk.7.376.1 gwEuk.7.562.1 gwEuk.8.368.1 gwEuk.8.458.1 gwEuk.8.601.1 gwEuk.9.478.1 IGO_eugene.1800010047 ost_01_018_087 ost_01_026_095 ost_01_027_050 ost_01_030_008
ost_02_020_123 ost_03_018_021 ost_03_020_085 ost_04_017_026 ost_05_005_025 ost_05_012_082 ost_06_018_048 ost_08_001_023 ost_09_005_093 ost_10_001_067 ost_10_007_070 ost_10_008_050 ost_10_011_074 ost_10_014_005 ost_11_004_010 ost_11_006_033 ost_11_009_044 ost_12_002_034 ost_13_001_100 ost_13_002_081 ost_13_010_023 ost_14_001_103 ost_14_013_056 ost_14_014_045 ost_14_014_066
ost_15_003_050 ost_17_002_034 ost_19_004_004 ost_20_007_008 ost_21_005_049 ost_21_005_054
